Methylglyoxal degradation in Gossypium anomalum

Class: Secondary metabolite metabolism. Proteins placed by automatic annotation (unreviewed entries).

Sub-pathway: (R)-lactate from methylglyoxal
Step 1 of 2: lactoylglutathione lyase (EC 4.4.1.5). Genes: CXB51_020987 (A0A8J5YDR6), CXB51_013747 (A0A8J5YWK8), CXB51_016077 (A0A8J5YYN4), CXB51_014799 (A0A8J5Z0I7), CXB51_009203 (A0A8J5ZRH0), CXB51_013324 (A0A8J6D1V4)
  (R)-S-lactoylglutathione = methylglyoxal + glutathione [RHEA:19069]
